Sart1
Organism: Mus musculus (translated from human by orthology)
Identifier: Q9Z315
Protein name: U4/U6.U5 tri-snRNP-associated protein 1

Regulation collected from pathway and interaction resources:
- Atm (Serine-protein kinase ATM) acts on Sart1 [SPIKE; PMID 17525332]
- Binding partners, no direction known: App [HINT, InnateDB; PMID 21244100, 21832049]; Prpf3 [HINT, IntAct, Lit-BM-17; PMID 16723661, 30975767, 33961781, 11350945]; Prpf6 [HINT, IntAct, Lit-BM-17; PMID 16723661, 28781166, 30315277, 30975767, 33961781, 38658629, 38778104]; Snrnp200 [HINT, Lit-BM-17; PMID 16723661, 30975767, 38778104]; Snw1 [HINT, IntAct, Lit-BM-17; PMID 20467437, 22365833]; Ubl5 [HINT, HPRD, IntAct, Lit-BM-17, SPIKE; PMID 15620657, 21614000, 23726919, 24872507, 25092792, 30315277, 38658629, 22365833, 17145710]; Ubl5b [HINT, HPRD, IntAct, Lit-BM-17, SPIKE; PMID 15620657, 21614000, 23726919, 24872507, 25092792, 30315277, 38658629, 22365833, 17145710]; Wbp4 [DOMINO, HINT, SPIKE; PMID 16055720, 33961781]